D-alanine biosynthesis in Actinotalea ferrariae CF5-4

Class: Amino-acid biosynthesis. Proteins placed by automatic annotation (unreviewed entries).

Sub-pathway: D-alanine from L-alanine
Step 1 of 1: alanine racemase (EC 5.1.1.1). Genes: N866_12195 (A0A021VLE7)
  L-alanine = D-alanine [RHEA:20249]
